Zosma288g00210 targets
Zostera marina, PlantRegMap

Method: promoter scan with the factor's binding motif, no further support

Genes with the motif in their promoter (144):
Zosma4328g00010 Zosma164g00230 Zosma44g00720 Zosma75g00590 Zosma313g00270 Zosma117g00750 Zosma101g00470 Zosma15g01730 Zosma244g00100 Zosma334g00080 Zosma17g00860 Zosma13g01290 Zosma202g00010 Zosma113g00480 Zosma15g01740 Zosma25g00310 Zosma166g00460 Zosma42g00020 Zosma2g01790 Zosma367g00050 Zosma30g01040 Zosma107g00490 Zosma46g00080 Zosma11g00070 Zosma81g01000
Zosma101g00410 Zosma11g01140 Zosma217g00280 Zosma486g00140 Zosma135g00550 Zosma14g01120 Zosma8g01740 Zosma19g01480 Zosma137g00160 Zosma367g00070 Zosma5g02470 Zosma5g01680 Zosma246g00290 Zosma75g00310 Zosma1g03970 Zosma3g00720 Zosma12g00570 Zosma531g00010 Zosma294g00180 Zosma79g00700 Zosma109g00120 Zosma184g00190 Zosma4g00350 Zosma27g01250 Zosma8g01580
Zosma2g01970 Zosma265g00310 Zosma116g00190 Zosma10g00260 Zosma152g00140 Zosma135g00160 Zosma175g00370 Zosma211g00210 Zosma11g01110 Zosma41g00720 Zosma77g00840 Zosma82g00170 Zosma56g00190 Zosma176g00260 Zosma39g00350 Zosma1g02210 Zosma54g00710 Zosma655g00010 Zosma182g00270 Zosma174g00420 Zosma86g00310 Zosma4g00340 Zosma107g00680 Zosma192g00510 Zosma132g00170
Zosma137g00500 Zosma24g00900 Zosma26g01540 Zosma335g00010 Zosma34g01320 Zosma33g00640 Zosma122g00540 Zosma24g00040 Zosma15g01530 Zosma69g00890 Zosma50g00460 Zosma45g00140 Zosma32g00840 Zosma99g00050 Zosma141g00260 Zosma31g01430 Zosma90g00090 Zosma1g00530 Zosma15g01540 Zosma40g00080 Zosma338g00140 Zosma2g01920 Zosma12430g00010 Zosma75g00100 Zosma89g00560
Zosma730g00040 Zosma7g01160 Zosma24g00230 Zosma268g00040 Zosma52g01160 Zosma122g00590 Zosma192g00200 Zosma177g00160 Zosma109g00130 Zosma1g03570 Zosma137g00250 Zosma26g01170 Zosma177g00140 Zosma28g00820 Zosma129g00170 Zosma28g01070 Zosma2g03150 Zosma221g00040 Zosma2g03570 Zosma28g00860 Zosma258g00130 Zosma288g00120 Zosma13g00910 Zosma95g00050 Zosma292g00110
Zosma44g00260 Zosma3g01280 Zosma41g00730 Zosma294g00170 Zosma221g00050 Zosma50g00450 Zosma89g00350 Zosma174g00410 Zosma8g01750 Zosma123g00220 Zosma388g00140 Zosma3g02050 Zosma192g00580 Zosma27g00500 Zosma31g01130 Zosma122g00580 Zosma379g00140 Zosma255g00030 Zosma49g00200
